Organism: Medicago truncatula
Source: MapMan bin assignment (PLAZA 5.0)

Genes assigned to this bin (4):
Medtr1g090520, Medtr2g105680, Medtr5g087350, Medtr5g087360

MapMan bin: External stimuli response > damage > Pep-elicitor peptide receptor kinase (PEPR)
Identifier: 26.8.2
Parent bin: External stimuli response > damage
